heme b biosynthesis V (aerobic) in Ectocarpus fasciculatus
Subsystem of 16bestgem Ectocarpus fasciculatus MALE, a genome-scale metabolic model of Ectocarpus fasciculatus. It holds 3 reactions and 13 genes.

1. ferrochelatase (PROTOHEMEFERROCHELAT-RXN)
   protoheme + 2 H+ <-> protoporphyrin IX + Fe2+  (cytosol)
   Genes: (E_fasciculatus_M_contig26_8669_1) or (E_fasciculatus_M_contig35_11307_1) or (E_fasciculatus_M_contig168_4850_1 and E_fasciculatus_M_contig168_4849_1) or (E_fasciculatus_M_contig87_18240_1 and E_fasciculatus_M_contig87_18239_1)

2. Uroporphyrinogen-III carboxy-lyase (UROGENDECARBOX-RXN)
   uroporphyrinogen-III + 4 H+ -> coproporphyrinogen III + 4 CO2  (cytosol)
   Genes: (E_fasciculatus_M_contig19_5811_1) or (E_fasciculatus_M_contig2_6449_1) or (E_fasciculatus_M_contig2_6446_1) or (E_fasciculatus_M_contig37_11643_1)

3. Coproporphyrinogen:oxygen oxidoreductase(decarboxylating) (RXN0-1461)
   coproporphyrinogen III + dioxygen + 2 H+ -> protoporphyrinogen IX + 2 CO2 + 2 H2O  (cytosol)
   Genes: (E_fasciculatus_M_contig158_4333_1) or (E_fasciculatus_M_contig47_13573_1) or (E_fasciculatus_M_contig47_13573_1 and E_fasciculatus_M_contig158_4333_1) or (E_fasciculatus_M_contig56_14880_1)